MapMan bin: Carbohydrate metabolism > starch metabolism > degradation > hydrolysis and phosphorolysis > amylase activities
Species: Spirodela polyrhiza
Database: MapMan bin assignment (PLAZA 5.0)
Identifier: 3.2.3.3.1
Parent bin: Carbohydrate metabolism > starch metabolism > degradation > hydrolysis and phosphorolysis
Child terms with annotated genes: Carbohydrate metabolism > starch metabolism > degradation > hydrolysis and phosphorolysis > amylase activities > alpha amylase (2); Carbohydrate metabolism > starch metabolism > degradation > hydrolysis and phosphorolysis > amylase activities > beta amylase (4)

Carbohydrate metabolism > starch metabolism > degradation > hydrolysis and phosphorolysis > amylase activities > alpha amylase (2):
Spipo11G0039200, Spipo8G0033500

Carbohydrate metabolism > starch metabolism > degradation > hydrolysis and phosphorolysis > amylase activities > beta amylase (4):
- Spipo16G0046000
- Spipo1G0030700
- Spipo22G0010700
- Spipo3G0042000
